# Sedimentisphaera salicampi ST-PulAB-D4

Carbohydrate-active enzymes of this genome, by CAZy family (locus or protein name [GenBank protein]).
Taxonomy ID: 1941349
Lineage: cellular organisms; Bacteria; Pseudomonadati; PVC group; Planctomycetota; Phycisphaerae; Sedimentisphaerales; Sedimentisphaeraceae; Sedimentisphaera
Glycoside Hydrolases (GH) in 139 proteins; GlycosylTransferases (GT) in 36 proteins; Polysaccharide Lyases (PL) in 2 proteins; Carbohydrate Esterases (CE) in 3 proteins; Carbohydrate-Binding Modules (CBM) in 27 proteins

GH1
  STSP1_01081 (BglA) [ARN56692.1]
GH2
  STSP1_01997 (Cbga_4) [ARN57582.1]
  STSP1_00922 (Ebga_1) [ARN56539.1]
  STSP1_01295 (Cbga_3) [ARN56902.1]
  STSP1_00044 (Lacz_1) [ARN55684.1]
  STSP1_02276 (Lacz_11) [ARN57850.1]
  STSP1_00965 (Ebga_2) [ARN56582.1]
  STSP1_01971 (Lacz_7) [ARN57559.1]
  STSP1_00862 (Uida_1) [ARN56480.1]
  STSP1_00993 (Lacz_4) [ARN56607.1]
  STSP1_01115 (Cbga_2) [ARN56725.1]
  STSP1_02281 (LacL) [ARN57855.1]
  STSP1_01812 (Ebga_3) [ARN57405.1]
  STSP1_02112 (Lacz_8) [ARN57691.1]
  STSP1_01426 (Lacz_6) [ARN57031.1]
  STSP1_00610 (Lacz_2) [ARN56234.1]
  STSP1_01329 (Lacz_5) [ARN56936.1]
  STSP1_00097 (Cbga_1) [ARN55733.1]
  STSP1_02171 (Lacz_9) [ARN57748.1]
  STSP1_00648 (Lacz_3) [ARN56272.1]
  STSP1_02198 (Lacz_10) [ARN57773.1]
GH2+CBM32
  STSP1_02291 (Neda_4) [ARN57865.1]
GH2+CBM32+CBM32
  STSP1_02269 (Uida_2) [ARN57843.1]
GH3
  STSP1_02213 (BglX) [ARN57787.1]
  STSP1_00636 (Xyl3a_2) [ARN56260.1]
  STSP1_00565 (BglB) [ARN56192.1]
  STSP1_00692 [ARN56316.1]
  STSP1_00185 (Xyl3a_1) [ARN55819.1]
GH5
  STSP1_00281 [ARN55914.1]
  STSP1_00355 [ARN55985.1]
GH10
  STSP1_01427 (XylI) [ARN57032.1]
  STSP1_00273 [ARN55906.1]
GH13
  STSP1_00333 [ARN55964.1]
GH13+GHnc
  STSP1_00166 (GlgE) [ARN55800.1]
GH15
  STSP1_01098 [ARN56709.1]
GH16
  STSP1_00306 (CgkA) [ARN55938.1]
GH28
  STSP1_02268 (PehX) [ARN57842.1]
GH29
  STSP1_01664 [ARN57261.1]
  STSP1_01575 [ARN57179.1]
GH30
  STSP1_02212 [ARN57786.1]
GH30+CBM13
  STSP1_00774 [ARN56393.1]
GH31
  STSP1_00329 (Yici_1) [ARN55960.1]
  STSP1_01651 (Yici_4) [ARN57252.1]
  STSP1_01108 (Yici_3) [ARN56718.1]
  STSP1_00405 (Yici_2) [ARN56035.1]
GH32
  STSP1_00516 (Saca_1) [ARN56145.1]
  STSP1_01218 (Saca_3) [ARN56826.1]
  STSP1_01014 (Saca_2) [ARN56627.1]
GH33
  STSP1_00549 (Neda_3) [ARN56176.1]
  neuraminidase [ARN57141.1]
  STSP1_00547 (Neda_1) [ARN56174.1]
  STSP1_01121 [ARN56731.1]
  STSP1_00548 (Neda_2) [ARN56175.1]
GH36
  STSP1_01294 [ARN56901.1]
GH38
  STSP1_01070 (Mngb_3) [ARN56681.1]
  STSP1_00131 (Mngb_1) [ARN55766.1]
  STSP1_01818 (Mngb_4) [ARN57411.1]
  STSP1_00149 (Mngb_2) [ARN55784.1]
GH43
  STSP1_00410 [ARN56040.1]
  STSP1_01449 [ARN57054.1]
  STSP1_02342 (Xsa_3) [ARN57916.1]
  STSP1_01503 [ARN57108.1]
  STSP1_00180 (Abn-ts_1) [ARN55814.1]
  STSP1_02343 (Abn-ts_2) [ARN57917.1]
  STSP1_01875 [ARN57465.1]
  STSP1_01668 (Xsa_2) [ARN57265.1]
  STSP1_00320 [ARN55951.1]
  STSP1_00200 [ARN55834.1]
  STSP1_00096 (Xsa_1) [ARN55732.1]
  STSP1_01439 [ARN57044.1]
  STSP1_00575 (ArbA) [ARN56201.1]
  STSP1_01669 (AbnA) [ARN57266.1]
GH43+CBM66
  STSP1_01233 [ARN56841.1]
GH43+GH43
  STSP1_00404 (Xynd_1) [ARN56034.1]
GH51
  STSP1_00187 (Abf2) [ARN55821.1]
  STSP1_01424 [ARN57029.1]
  STSP1_01820 [ARN57413.1]
  STSP1_00722 [ARN56342.1]
  STSP1_00590 (AbfA) [ARN56214.1]
GH53
  STSP1_00992 (GanB) [ARN56606.1]
GH59
  STSP1_02287 [ARN57861.1]
GH59+CBM32
  STSP1_01101 [ARN56712.1]
GH66+CBM35
  STSP1_00327 [ARN55958.1]
GH76
  STSP1_00295 [ARN55928.1]
GH76+CBM88+CBM32
  STSP1_00383 [ARN56013.1]
GH78
  STSP1_02104 [ARN57683.1]
GH92
  STSP1_00562 [ARN56189.1]
  STSP1_00296 [ARN55929.1]
  STSP1_00520 [ARN56149.1]
  STSP1_00649 (fragment) [ARN56273.1]
  STSP1_01712 [ARN57309.1]
  STSP1_00621 [ARN56245.1]
  STSP1_00555 (fragment) [ARN56182.1]
GH93+CBM13
  STSP1_00203 [ARN55837.1]
GH95
  STSP1_00179 [ARN55813.1]
GH97
  STSP1_02341 [ARN57915.1]
  STSP1_00239 [ARN55872.1]
GH102
  STSP1_00956 (MltA) [ARN56573.1]
GH105
  STSP1_01235 (Yter_1) [ARN56843.1]
  STSP1_01904 (Yter_2) [ARN57493.1]
GH106
  STSP1_00557 [ARN56184.1]
  STSP1_02267 [ARN57841.1]
GH115
  STSP1_02250 [ARN57824.1]
GH116
  STSP1_00623 [ARN56247.1]
GH117
  STSP1_02428 [ARN58002.1]
GH119
  STSP1_00334 [ARN55965.1]
GH120+CBM6+GH120
  STSP1_00558 (XynZ) [ARN56185.1]
  STSP1_00634 (Xynd_2) [ARN56258.1]
GH125
  STSP1_00299 [ARN55932.1]
GH127
  STSP1_00403 [ARN56033.1]
  STSP1_01428 [ARN57033.1]
  STSP1_00538 [ARN56165.1]
  STSP1_00539 [ARN56166.1]
GH128
  STSP1_02294 [ARN57868.1]
GH128+CBM108
  STSP1_00881 [ARN56499.1]
GH128+CBM6+CBM6+CBM6
  STSP1_00650 [ARN56274.1]
GH130
  STSP1_00808 [ARN56426.1]
GH136
  STSP1_01810 [ARN57403.1]
  STSP1_01614 [ARN57216.1]
GH146
  STSP1_00540 [ARN56167.1]
GH150+GH136
  STSP1_01811 (CglA) [ARN57404.1]
GH159
  STSP1_01024 [ARN56637.1]
GH172
  STSP1_01648 [ARN57249.1]
GHnc
  STSP1_00024 [ARN55664.1]
  STSP1_01248 [ARN56856.1]
  STSP1_00863 [ARN56481.1]
GT1
  STSP1_01869 [ARN57460.1]
GT2
  STSP1_00779 (Epsj_2) [ARN56398.1]
  STSP1_02392 (Arnc_4) [ARN57966.1]
  STSP1_00265 [ARN55898.1]
  STSP1_00671 [ARN56295.1]
  STSP1_00777 (PglI) [ARN56396.1]
  STSP1_00679 (YkoT) [ARN56303.1]
  STSP1_02322 (Arnc_3) [ARN57896.1]
  STSP1_00780 (Epsj_3) [ARN56399.1]
  STSP1_00264 (Arnc_1) [ARN55897.1]
  STSP1_00210 [ARN55844.1]
  STSP1_00778 (Epsj_1) [ARN56397.1]
  STSP1_01267 (Arnc_2) [ARN56875.1]
  STSP1_00776 (IcaA) [ARN56395.1]
GT4
  STSP1_01919 [ARN57508.1]
  STSP1_02359 (Kane_2) [ARN57933.1]
  STSP1_01225 (CotsA) [ARN56833.1]
  STSP1_00665 [ARN56289.1]
  STSP1_00212 (Kane_1) [ARN55846.1]
  STSP1_01099 (MgtA) [ARN56710.1]
  STSP1_00658 [ARN56282.1]
  STSP1_01694 (EpsD) [ARN57291.1]
  STSP1_00667 (TuaC) [ARN56291.1]
  STSP1_00211 (PimB) [ARN55845.1]
  STSP1_00213 (MshA) [ARN55847.1]
GT5
  STSP1_00168 (GlgA) [ARN55802.1]
GT19
  STSP1_01528 (LpxB) [ARN57133.1]
GT20
  STSP1_01097 (OtsA) [ARN56708.1]
GT21
  STSP1_02060 [ARN57639.1]
GT26
  STSP1_00214 (TagA) [ARN55848.1]
GT28
  STSP1_01767 (MurG) [ARN57362.1]
GT30
  STSP1_02327 (WaaA) [ARN57901.1]
GT35
  STSP1_00169 (GlgP) [ARN55803.1]
GT117
  STSP1_02246 [ARN57820.1]
GT119
  STSP1_02412 (Ftsw_2) [ARN57986.1]
  STSP1_01766 (Ftsw_1) [ARN57361.1]
PL11
  STSP1_00184 (YesW) [ARN55818.1]
PL35
  STSP1_01417 [ARN57023.1]
CE11
  STSP1_00035 (LpxC) [ARN55675.1]
CE20
  STSP1_00937 [ARN56554.1]
  STSP1_02329 [ARN57903.1]
CBM6+CBM6
  STSP1_01597 [ARN57199.1]
CBM38+GH32
  STSP1_01015 (SacC) [ARN56628.1]
CBM48+GH13
  STSP1_00167 (Glgb_1) [ARN55801.1]
  STSP1_00335 (Glgb_2) [ARN55966.1]
CBM50
  STSP1_01765 [ARN57360.1]
CBM50+CBM50
  STSP1_01738 [ARN57334.1]
CBM51+GH27
  STSP1_01036 (AgaA) [ARN56648.1]
CBM51+GH36
  STSP1_02422 (RafA) [ARN57996.1]
CBM66+GH51+GH43
  STSP1_02348 [ARN57922.1]
CBM67+GH78
  STSP1_01345 [ARN56952.1]
  STSP1_01073 [ARN56684.1]
CBM84+CBM84+GHnc
  STSP1_00611 [ARN56235.1]
  STSP1_00606 (XlY) [ARN56230.1]
CBMnc
  STSP1_00170 [ARN55804.1]